# Staphylococcus aureus NP66

Carbohydrate-active enzymes of this genome, by CAZy family (locus or protein name [GenBank protein]).
Taxonomy ID: 1280
Lineage: cellular organisms; Bacteria; Bacillati; Bacillota; Bacilli; Caryophanales; Staphylococcaceae; Staphylococcus
Glycoside Hydrolases (GH) in 14 proteins; GlycosylTransferases (GT) in 22 proteins; Polysaccharide Lyases (PL) in 1 proteins; Carbohydrate Esterases (CE) in 2 proteins; Carbohydrate-Binding Modules (CBM) in 6 proteins

GH1 (2): FIV54_03000 (LacG) [QDX08172.1]; FIV54_13085 [QDX09992.1]
GH13 (2): FIV54_12065 (TreC) [QDX09807.1]; FIV54_06550 [QDX08785.1]
GH32 (1): FIV54_03855 [QDX08321.1]
GH73 (5): FIV54_05210 [QDX08531.1]; FIV54_09285 [QDX09302.1]; FIV54_00630 [QDX07729.1]; FIV54_08630 [QDX09176.1]; FIV54_02435 [QDX10163.1]
GH170 (1): FIV54_13450 [QDX10235.1]
GHnc (3): FIV54_03525 (SceD) [QDX08265.1]; FIV54_01060 (IsaA) [QDX07811.1]; FIV54_03985 [QDX08344.1]
GT2 (5): FIV54_10730 [QDX09576.1]; FIV54_13125 [QDX09999.1]; FIV54_11055 [QDX09638.1]; FIV54_00520 (PgaC) [QDX07709.1]; FIV54_01090 [QDX07816.1]
GT4 (7): FIV54_13600 [QDX10084.1]; FIV54_11490 [QDX09718.1]; FIV54_00610 (GtfA) [QDX07725.1]; FIV54_13750 [QDX10113.1]; FIV54_09380 (fragment) [QDX09321.1]; FIV54_06800 (BshA) [QDX08832.1]; FIV54_11485 [QDX09717.1]
GT8 (1): FIV54_00615 (GtfB) [QDX07726.1]
GT26 (1): FIV54_11075 [QDX09642.1]
GT28 (2): FIV54_07010 [QDX08872.1]; FIV54_09490 [QDX09338.1]
GT51 (3): FIV54_05455 [QDX08575.1]; FIV54_04480 [QDX08435.1]; FIV54_06840 [QDX08840.1]
GT119 (2): FIV54_08970 [QDX09242.1]; FIV54_03595 [QDX08277.1]
GTnc (1): FIV54_13620 [QDX10088.1]
PL8 (1): FIV54_02925 [QDX08158.1]
CE4 (1): FIV54_00510 (IcaB) [QDX07707.1]
CE9 (1): FIV54_10745 (NagA) [QDX09579.1]
CBM50 (4): FIV54_10445 [QDX09519.1]; FIV54_07970 [QDX09051.1]; FIV54_06680 (EbpS) [QDX08810.1]; FIV54_13845 (SpA) [QDX10132.1]
CBM50+CBM50 (1): FIV54_10930 [QDX09614.1]
CBM50+CBM50+CBM50 (1): FIV54_12120 (AaA) [QDX09817.1]